Pathway: Naphthalene degradation - Weissella jogaejeotgali
KEGG pathway wjo00626
Organism: Weissella jogaejeotgali (Prokaryotes > Bacteria > Bacilli > Weissella)
Derived from the reference map by orthology, which does not show that the pathway is active here.
Only part of this genome's gene assignments is listed here.
Class: Metabolism > Xenobiotics biodegradation and metabolism

Reactions
* 1-Hydroxymethylnaphthalene => 1-Naphthaldehyde. 1-Hydroxymethylnaphthalene + NAD+ <=> 1-Naphthaldehyde + NADH + H+ (R06917, EC 1.1.1.1). Catalysed by acetaldehyde dehydrogenase / alcohol dehydrogenase: FOL01_1787; alcohol dehydrogenase, propanol-preferring: FOL01_0351, FOL01_1545.
* (2-Naphthyl)methanol => 2-Naphthaldehyde. (2-Naphthyl)methanol + NAD+ <=> 2-Naphthaldehyde + NADH + H+ (R06927, EC 1.1.1.1). Catalysed by acetaldehyde dehydrogenase / alcohol dehydrogenase: FOL01_1787; alcohol dehydrogenase, propanol-preferring: FOL01_0351, FOL01_1545.
